Organism: Petunia axillaris
Source: PlantRegMap (part 8 of 8)
Method: promoter scan with the factor's binding motif, no further support

Genes with the motif in their promoter, continued:
Peaxi162Scf00329g00119, Peaxi162Scf00802g00025, Peaxi162Scf00679g00323, Peaxi162Scf00003g04351, Peaxi162Scf01156g00314, Peaxi162Scf00001g00306, Peaxi162Scf00198g00414, Peaxi162Scf00098g00072, Peaxi162Scf00385g00085, Peaxi162Scf00392g00733, Peaxi162Scf00314g00434, Peaxi162Scf00696g00313, Peaxi162Scf00152g01019, Peaxi162Scf00378g00217, Peaxi162Scf00225g00525, Peaxi162Scf00047g02119, Peaxi162Scf00010g00306, Peaxi162Scf00064g00625, Peaxi162Scf00038g02656, Peaxi162Scf01340g00019, Peaxi162Scf00045g02039, Peaxi162Scf00233g00044, Peaxi162Scf01183g00125, Peaxi162Scf00230g00143, Peaxi162Scf01124g10012,
Peaxi162Scf00076g00111, Peaxi162Scf00673g00136, Peaxi162Scf00182g00101, Peaxi162Scf00397g00526, Peaxi162Scf00132g01411, Peaxi162Scf00332g00426, Peaxi162Scf00088g01621, Peaxi162Scf00159g00827, Peaxi162Scf00809g00423, Peaxi162Scf00088g00821, Peaxi162Scf00045g00325, Peaxi162Scf00314g00938, Peaxi162Scf00610g00120, Peaxi162Scf01533g00007, Peaxi162Scf00130g00325, Peaxi162Scf00630g00049, Peaxi162Scf00088g01010, Peaxi162Scf00228g00218, Peaxi162Scf00585g00513, Peaxi162Scf00357g00730, Peaxi162Scf00006g00525, Peaxi162Scf00119g00015, Peaxi162Scf00304g00616, Peaxi162Scf00714g00435, Peaxi162Scf00024g02230,
Peaxi162Scf00324g00718, Peaxi162Scf00575g00616, Peaxi162Scf00157g01645, Peaxi162Scf00069g01733, Peaxi162Scf00914g00315, Peaxi162Scf00444g00722, Peaxi162Scf00348g00108, Peaxi162Scf00953g00119, Peaxi162Scf00742g00028, Peaxi162Scf00045g00413, Peaxi162Scf01305g00039, Peaxi162Scf00092g00321, Peaxi162Scf00393g00413, Peaxi162Scf00299g00338, Peaxi162Scf00231t00001, Peaxi162Scf00383t00032, Peaxi162Scf00643g00531, Peaxi162Scf01073g00030, Peaxi162Scf00378g00118, Peaxi162Scf00548g00017, Peaxi162Scf00014g00029, Peaxi162Scf00401g00810, Peaxi162Scf00739g00331, Peaxi162Scf00568g00520, Peaxi162Scf00234g00222,
Peaxi162Scf01290g00247, Peaxi162Scf00170g00717, Peaxi162Scf00169g00223, Peaxi162Scf00376t00021, Peaxi162Scf00013g00337, Peaxi162Scf00016g00332, Peaxi162Scf00190t00091, Peaxi162Scf25743g00022, Peaxi162Scf00354g00225, Peaxi162Scf00501g00021, Peaxi162Scf00064g00008, Peaxi162Scf00207g01136, Peaxi162Scf00608g00014, Peaxi162Scf00016g02623, Peaxi162Scf00109g00088, Peaxi162Scf00038g02230, Peaxi162Scf00013g00437, Peaxi162Scf00439g01010, Peaxi162Scf00723g00421, Peaxi162Scf00129g00085, Peaxi162Scf00658g00029, Peaxi162Scf00319g00058, Peaxi162Scf00270g00813, Peaxi162Scf01327g00134, Peaxi162Scf00335g00069,
Peaxi162Scf00013g00059, Peaxi162Scf00314g00047, Peaxi162Scf00521g00116, Peaxi162Scf00845g00122, Peaxi162Scf00607g00057, Peaxi162Scf00491g00067, Peaxi162Scf01169g00018, Peaxi162Scf00002g00107, Peaxi162Scf00622t00001, Peaxi162Scf00395g00069, Peaxi162Scf00076g00532, Peaxi162Scf00152t00152, Peaxi162Scf00335g00067, Peaxi162Scf00020g00124, Peaxi162Scf00428g00317, Peaxi162Scf00428g00096, Peaxi162Scf00014g00287, Peaxi162Scf00605g00515, Peaxi162Scf00378g00620, Peaxi162Scf00318g00726, Peaxi162Scf01955g00005, Peaxi162Scf00089g01636, Peaxi162Scf00015g01031, Peaxi162Scf00363g00321, Peaxi162Scf00280g00613,
Peaxi162Scf01302g00029, Peaxi162Scf00286g00926, Peaxi162Scf00345g00066, Peaxi162Scf00529g00005, Peaxi162Scf00188g00119, Peaxi162Scf00483g00513, Peaxi162Scf00270g00420, Peaxi162Scf00656g00311, Peaxi162Scf00853g00422, Peaxi162Scf00286g00237, Peaxi162Scf00916g00219, Peaxi162Scf01053g00033, Peaxi162Scf00301g00144, Peaxi162Scf00752g00310, Peaxi162Scf00030g00192, Peaxi162Scf01390g00033, Peaxi162Scf00241g00037, Peaxi162Scf00182g01116, Peaxi162Scf01113g00013, Peaxi162Scf00774g00011, Peaxi162Scf00740g00140, Peaxi162Scf00318g00920, Peaxi162Scf51050g00002, Peaxi162Scf00267g00614, Peaxi162Scf00057g00074,
Peaxi162Scf00892g00121, Peaxi162Scf00438g00619, Peaxi162Scf00770g00042, Peaxi162Scf00421g00712, Peaxi162Scf00188g00930, Peaxi162Scf00130g00019, Peaxi162Scf00069g02232, Peaxi162Scf00839g00235, Peaxi162Scf00942g00037, Peaxi162Scf01056g00020, Peaxi162Scf00129g00546, Peaxi162Scf00091g00064, Peaxi162Scf00516g00428, Peaxi162Scf00945g00018, Peaxi162Scf02295g00023, Peaxi162Scf00069g01930, Peaxi162Scf01604g00119, Peaxi162Scf00062g00920, Peaxi162Scf00904g00320, Peaxi162Scf00643g00427, Peaxi162Scf00043g00065, Peaxi162Scf00232g00022, Peaxi162Scf00463g00324, Peaxi162Scf00071g00138, Peaxi162Scf00116g01612,
Peaxi162Scf00051g00193, Peaxi162Scf00342t00518, Peaxi162Scf00222g00235, Peaxi162Scf00008g01920, Peaxi162Scf00401g00324, Peaxi162Scf00037g01227, Peaxi162Scf00016g03017, Peaxi162Scf00089g01737, Peaxi162Scf00428g00418, Peaxi162Scf00588g00102, Peaxi162Scf00433g00411, Peaxi162Scf00377g00022, Peaxi162Scf00185g00095, Peaxi162Scf00056g00128, Peaxi162Scf00129g00042, Peaxi162Scf00825g00233, Peaxi162Scf00258g00718, Peaxi162Scf01514g00034, Peaxi162Scf00007g00272, Peaxi162Scf00048g01417, Peaxi162Scf00238g00413, Peaxi162Scf01051g00133, Peaxi162Scf00228g00514, Peaxi162Scf00096g00416, Peaxi162Scf00479g01011,
Peaxi162Scf00668g00119, Peaxi162Scf00045g02428, Peaxi162Scf00099g00168, Peaxi162Scf00673g00434, Peaxi162Scf00714g00529, Peaxi162Scf00763g00332, Peaxi162Scf00129g01634, Peaxi162Scf00047g02038, Peaxi162Scf00009g00620, Peaxi162Scf00209g00126, Peaxi162Scf00182g01126, Peaxi162Scf00080g01724, Peaxi162Scf00001g00571, Peaxi162Scf00160g00829, Peaxi162Scf00294g00627, Peaxi162Scf00043g00251, Peaxi162Scf00421g00121, Peaxi162Scf00333g00017, Peaxi162Scf03529g00006, Peaxi162Scf00611g00514, Peaxi162Scf00133g00024, Peaxi162Scf00078g01023, Peaxi162Scf00081g01329, Peaxi162Scf00112g02222, Peaxi162Scf00274g00082,
Peaxi162Scf00003g00479, Peaxi162Scf00618g00626, Peaxi162Scf00751g00414, Peaxi162Scf00365g00028, Peaxi162Scf00065g00133, Peaxi162Scf00089g01839, Peaxi162Scf00152g00015, Peaxi162Scf00767g00518, Peaxi162Scf03648g00021, Peaxi162Scf00459g00025, Peaxi162Scf01504g00001, Peaxi162Scf00117t00111, Peaxi162Scf00133g00612, Peaxi162Scf00588g00078, Peaxi162Scf00463g00014, Peaxi162Scf00016g00234, Peaxi162Scf00429g00625, Peaxi162Scf00879g00019, Peaxi162Scf00586g00001, Peaxi162Scf00002g00218, Peaxi162Scf00304g01224, Peaxi162Scf00599g00008, Peaxi162Scf00154g00618, Peaxi162Scf00578g00316, Peaxi162Scf00620g00044,
Peaxi162Scf00025g02910, Peaxi162Scf00157g00066, Peaxi162Scf01176g00145, Peaxi162Scf00432g00054, Peaxi162Scf01896g00003, Peaxi162Scf00107g01115, Peaxi162Scf00889g00221, Peaxi162Scf00257g00139, Peaxi162Scf00019g00174, Peaxi162Scf00016g00148, Peaxi162Scf00646g00325, Peaxi162Scf00105g01113, Peaxi162Scf01147g00014, Peaxi162Scf00328g00120, Peaxi162Scf00037g00426, Peaxi162Scf00088g01218, Peaxi162Scf00244g00105, Peaxi162Scf00164g01133, Peaxi162Scf00304g00719, Peaxi162Scf00152g00144, Peaxi162Scf00549g00019, Peaxi162Scf00004g04124, Peaxi162Scf00450g00314, Peaxi162Scf00198g00098, Peaxi162Scf00219t00031,
Peaxi162Scf00013g00518, Peaxi162Scf00085t00231, Peaxi162Scf00064t00061, Peaxi162Scf00167g00084, Peaxi162Scf00165g01844, Peaxi162Scf00386g00526, Peaxi162Scf00038g02653, Peaxi162Scf00169g00073, Peaxi162Scf00732g10029, Peaxi162Scf00029g03213, Peaxi162Scf00342t00528, Peaxi162Scf00336g01418, Peaxi162Scf00060g00020, Peaxi162Scf00000g05836, Peaxi162Scf00047g02430, Peaxi162Scf00299g01126, Peaxi162Scf00431g00415, Peaxi162Scf00642g00022, Peaxi162Scf00402g00941, Peaxi162Scf02201g00003, Peaxi162Scf00258g00438, Peaxi162Scf00361g00518, Peaxi162Scf00383g00918, Peaxi162Scf00549g10014, Peaxi162Scf00052g02119,
Peaxi162Scf00602g00421, Peaxi162Scf00310g00044, Peaxi162Scf00389g00918, Peaxi162Scf00235g00825, Peaxi162Scf00485g00072, Peaxi162Scf00041g00017, Peaxi162Scf00617g00002, Peaxi162Scf00348g00109, Peaxi162Scf00016g02334, Peaxi162Scf00270g00310, Peaxi162Scf00130g00214, Peaxi162Scf00288g00816, Peaxi162Scf00911g00028, Peaxi162Scf00003g04123, Peaxi162Scf00171g00736, Peaxi162Scf00764g00111, Peaxi162Scf00021g01018, Peaxi162Scf00479g00005, Peaxi162Scf00112g01719, Peaxi162Scf00058g00268, Peaxi162Scf00125g01118, Peaxi162Scf00483g00321, Peaxi162Scf00391g00737, Peaxi162Scf00128g00553, Peaxi162Scf00745g00012,
Peaxi162Scf00301g00415, Peaxi162Scf00647g00529, Peaxi162Scf00028g00124, Peaxi162Scf00015g02018, Peaxi162Scf00306g00043, Peaxi162Scf00005g00439, Peaxi162Scf00740t00001, Peaxi162Scf00227g00611, Peaxi162Scf00037g01115, Peaxi162Scf00688g00124, Peaxi162Scf00436g00516, Peaxi162Scf00007g02536, Peaxi162Scf00150g00139, Peaxi162Scf00877g00142, Peaxi162Scf00020g00002, Peaxi162Scf00078g01227, Peaxi162Scf00015g00037, Peaxi162Scf00956g00315, Peaxi162Scf03603g00001, Peaxi162Scf00848g00319, Peaxi162Scf00062g00099, Peaxi162Scf00166g01046, Peaxi162Scf00342t00042, Peaxi162Scf00074g00350, Peaxi162Scf00152g01441,
Peaxi162Scf01160g00146, Peaxi162Scf00098g01534, Peaxi162Scf00649g00018, Peaxi162Scf00548g00005, Peaxi162Scf00071g00088, Peaxi162Scf00137t00021, Peaxi162Scf00135g00424, Peaxi162Scf00457g00003, Peaxi162Scf00066g01221, Peaxi162Scf00921g00139, Peaxi162Scf00978g00217, Peaxi162Scf00105g01427, Peaxi162Scf00620g00019, Peaxi162Scf00259g00026, Peaxi162Scf00130g00016, Peaxi162Scf00377g00093, Peaxi162Scf00281g00211, Peaxi162Scf00695g00038, Peaxi162Scf03674g00001, Peaxi162Scf00036g00414, Peaxi162Scf00079g01814, Peaxi162Scf00016g00345, Peaxi162Scf00301g00315, Peaxi162Scf00102g00085, Peaxi162Scf00075g00124,
Peaxi162Scf00818g00118, Peaxi162Scf00187g01310, Peaxi162Scf00109g00517, Peaxi162Scf00263g01414, Peaxi162Scf00230g00126, Peaxi162Scf00049g00911, Peaxi162Scf00207g00950, Peaxi162Scf01944g00002, Peaxi162Scf00254g00212, Peaxi162Scf00695g00042, Peaxi162Scf01445g00008, Peaxi162Scf00363g00612, Peaxi162Scf00458g00014, Peaxi162Scf00311g00117, Peaxi162Scf00374g00724, Peaxi162Scf00109g00144, Peaxi162Scf00007g00185, Peaxi162Scf00032g03115, Peaxi162Scf00463g00320, Peaxi162Scf00006g00511, Peaxi162Scf00017g02344, Peaxi162Scf00897g00016, Peaxi162Scf00489g00023, Peaxi162Scf00528g00417, Peaxi162Scf00424g00516,
Peaxi162Scf00038g01528, Peaxi162Scf00130g00127, Peaxi162Scf00026g03217, Peaxi162Scf00956g00016, Peaxi162Scf01644g00002, Peaxi162Scf00579g00618, Peaxi162Scf00804g00017, Peaxi162Scf00954g00224, Peaxi162Scf00497g00086, Peaxi162Scf00469g00073, Peaxi162Scf00169g00036, Peaxi162Scf00047g02135, Peaxi162Scf00071g00642, Peaxi162Scf00647g00523, Peaxi162Scf00075g00123, Peaxi162Scf00317g00022, Peaxi162Scf00171g00045, Peaxi162Scf00310g00517, Peaxi162Scf00207g01546, Peaxi162Scf00253g00622, Peaxi162Scf00536g00710, Peaxi162Scf00045g00009, Peaxi162Scf00286g00937, Peaxi162Scf00408g00711, Peaxi162Scf00097g00232,
Peaxi162Scf01150g00021, Peaxi162Scf00828g00116, Peaxi162Scf01075g00007, Peaxi162Scf01100g00009, Peaxi162Scf00357g00527, Peaxi162Scf00207g01539, Peaxi162Scf00016g00045, Peaxi162Scf00264g00014, Peaxi162Scf00047g01029, Peaxi162Scf00689g00018, Peaxi162Scf00392g00414, Peaxi162Scf00203g00044, Peaxi162Scf00191g01322, Peaxi162Scf00337g00923, Peaxi162Scf00373g00032, Peaxi162Scf00001g00295, Peaxi162Scf00316g00055, Peaxi162Scf00114g00061, Peaxi162Scf00174g01015, Peaxi162Scf00134g02031, Peaxi162Scf00002g05210, Peaxi162Scf00094g00073, Peaxi162Scf00776g00224, Peaxi162Scf00019g01111, Peaxi162Scf00209g00943,
Peaxi162Scf00067g01920, Peaxi162Scf00059g01918, Peaxi162Scf00179g01016, Peaxi162Scf00915g00027, Peaxi162Scf00193g00013, Peaxi162Scf00294g00615, Peaxi162Scf00211g01013, Peaxi162Scf00778g00006, Peaxi162Scf00738g00218, Peaxi162Scf00350g00013, Peaxi162Scf01261g00125, Peaxi162Scf00146g00411, Peaxi162Scf00216g00144, Peaxi162Scf00401g00118, Peaxi162Scf00460g00061, Peaxi162Scf00263g00104, Peaxi162Scf00074g00129, Peaxi162Scf00016g03122, Peaxi162Scf00249g00716, Peaxi162Scf00318g00811, Peaxi162Scf00036g10015, Peaxi162Scf00993g00016, Peaxi162Scf01503g00020, Peaxi162Scf00079t00231, Peaxi162Scf00095g00413,
Peaxi162Scf00007g00636, Peaxi162Scf00074g01143, Peaxi162Scf00152g00711, Peaxi162Scf00286g00547, Peaxi162Scf00748g00096, Peaxi162Scf01108g00213, Peaxi162Scf00785g00113, Peaxi162Scf00102g01631, Peaxi162Scf00080g01715, Peaxi162Scf00178t00001, Peaxi162Scf00452g00123, Peaxi162Scf00231g00422, Peaxi162Scf00016g01634, Peaxi162Scf00401g00219, Peaxi162Scf00125g00511, Peaxi162Scf00535g00222, Peaxi162Scf00123t00071, Peaxi162Scf01286g00001, Peaxi162Scf00187g00617, Peaxi162Scf00229g01114, Peaxi162Scf00031g00144, Peaxi162Scf00700g00230, Peaxi162Scf00083g01311, Peaxi162Scf01343g00114, Peaxi162Scf00152g01528,
Peaxi162Scf00314g00031, Peaxi162Scf01080g00006, Peaxi162Scf00342g01012, Peaxi162Scf00916g00131, Peaxi162Scf00021g00237, Peaxi162Scf00028g00273, Peaxi162Scf00229g01513, Peaxi162Scf00054g01110, Peaxi162Scf00387g00211, Peaxi162Scf00382g00128, Peaxi162Scf00074g02031, Peaxi162Scf00397g00428, Peaxi162Scf00225g00521, Peaxi162Scf00379g00078, Peaxi162Scf00516g00641, Peaxi162Scf00139g00079, Peaxi162Scf00182g00045, Peaxi162Scf00194g01039, Peaxi162Scf00270g00824, Peaxi162Scf00111g00920, Peaxi162Scf00237g00226, Peaxi162Scf00205g00619, Peaxi162Scf00685g00413, Peaxi162Scf00003t00275, Peaxi162Scf00763g00045,
Peaxi162Scf00152g00725, Peaxi162Scf00468g00724, Peaxi162Scf00041g00314, Peaxi162Scf00472g00415, Peaxi162Scf00124g01724, Peaxi162Scf00218g00728, Peaxi162Scf00931g00515, Peaxi162Scf00783g00135, Peaxi162Scf00020g02135, Peaxi162Scf00611g00063, Peaxi162Scf01215g00017, Peaxi162Scf00045g02255, Peaxi162Scf00597g00824, Peaxi162Scf00003g01514, Peaxi162Scf00944g00032, Peaxi162Scf00136g00115, Peaxi162Scf00153g01028, Peaxi162Scf00105g00313, Peaxi162Scf00092g01518, Peaxi162Scf00045g01824, Peaxi162Scf00367g00738, Peaxi162Scf00439g00529, Peaxi162Scf00676g00219, Peaxi162Scf00011g00413, Peaxi162Scf00038g00223,
Peaxi162Scf00423g00219, Peaxi162Scf00618g00019, Peaxi162Scf00029g02524, Peaxi162Scf00042g00096, Peaxi162Scf00026g01922, Peaxi162Scf00900g00013, Peaxi162Scf00393g00517, Peaxi162Scf00680g00057, Peaxi162Scf00641g00003, Peaxi162Scf00418g00024, Peaxi162Scf00102g00119, Peaxi162Scf02538g00005, Peaxi162Scf00362g00150, Peaxi162Scf00033g00307, Peaxi162Scf00802g00122, Peaxi162Scf00102g01137, Peaxi162Scf00119g00917, Peaxi162Scf00098g00115, Peaxi162Scf00324g00221, Peaxi162Scf00570g00051, Peaxi162Scf00322g01516, Peaxi162Scf00064g00531, Peaxi162Scf00365g00021, Peaxi162Scf00917g00047, Peaxi162Scf00062g00929,
Peaxi162Scf00016g00944, Peaxi162Scf00119g01410, Peaxi162Scf01238g00224, Peaxi162Scf00067g02524, Peaxi162Scf00340g00025, Peaxi162Scf00284g00619, Peaxi162Scf00100g00036, Peaxi162Scf00177g00814, Peaxi162Scf00170g01223, Peaxi162Scf01367g00004, Peaxi162Scf00011g00819, Peaxi162Scf00466g00710, Peaxi162Scf00100g00213, Peaxi162Scf00265g00012, Peaxi162Scf00262g00119, Peaxi162Scf00193g00220, Peaxi162Scf00118g01811, Peaxi162Scf00282g00025, Peaxi162Scf00156g00513, Peaxi162Scf00003g04427, Peaxi162Scf00344g01114, Peaxi162Scf00039g01625, Peaxi162Scf00019g00153, Peaxi162Scf00122g00157, Peaxi162Scf00169g01410,
Peaxi162Scf00058g00317, Peaxi162Scf00045g01326, Peaxi162Scf00368g00061, Peaxi162Scf00758g00011, Peaxi162Scf00132g01516, Peaxi162Scf00067g10116, Peaxi162Scf00137g00312, Peaxi162Scf00001g00222, Peaxi162Scf00658g00633, Peaxi162Scf01115g00005, Peaxi162Scf00284g00133, Peaxi162Scf00007g00072, Peaxi162Scf00604g00424, Peaxi162Scf00169g00009, Peaxi162Scf00683g00152, Peaxi162Scf00168g01522, Peaxi162Scf00132g00523, Peaxi162Scf00347g00918, Peaxi162Scf00359g00710, Peaxi162Scf00014g00021, Peaxi162Scf00201g00414, Peaxi162Scf00156g00114, Peaxi162Scf00786g00443, Peaxi162Scf00326g00061, Peaxi162Scf00449g00016,
Peaxi162Scf00065g10111, Peaxi162Scf01029g00041, Peaxi162Scf00037g01328, Peaxi162Scf00601g00047, Peaxi162Scf00421g00516, Peaxi162Scf00436g00824, Peaxi162Scf00295g01123, Peaxi162Scf00795g00310, Peaxi162Scf00057g00427, Peaxi162Scf00614g00046, Peaxi162Scf00064g10024, Peaxi162Scf00228g00912, Peaxi162Scf00328t00121, Peaxi162Scf00088g00919, Peaxi162Scf01067g00025, Peaxi162Scf00546g00024, Peaxi162Scf00052g01013, Peaxi162Scf00368g00111, Peaxi162Scf00156g00112, Peaxi162Scf00115g01116, Peaxi162Scf00207g00149, Peaxi162Scf00401g00117, Peaxi162Scf00515g00134, Peaxi162Scf00009g00521, Peaxi162Scf00176g00086,
Peaxi162Scf00915g00011, Peaxi162Scf00099g00127, Peaxi162Scf00298g00083, Peaxi162Scf00380g00217, Peaxi162Scf00811g00111, Peaxi162Scf01049g00013, Peaxi162Scf00003g01934, Peaxi162Scf00492g00057, Peaxi162Scf00408g00242, Peaxi162Scf00122t00061, Peaxi162Scf01372g00001, Peaxi162Scf00785g00316, Peaxi162Scf00793g00038, Peaxi162Scf00069g00510, Peaxi162Scf00848g00012, Peaxi162Scf00064g01529, Peaxi162Scf00916g00007, Peaxi162Scf00175g00418, Peaxi162Scf00481g00323, Peaxi162Scf00139g01223, Peaxi162Scf00589g00524, Peaxi162Scf00901g00418, Peaxi162Scf00603g00014, Peaxi162Scf00020g00032, Peaxi162Scf00335g00112,
Peaxi162Scf00098g00610, Peaxi162Scf01194g00013, Peaxi162Scf00403g00718, Peaxi162Scf00500g00067, Peaxi162Scf00689g00222, Peaxi162Scf00679g00411, Peaxi162Scf00828g10023, Peaxi162Scf00390g00329, Peaxi162Scf00047g00433, Peaxi162Scf00783g00337, Peaxi162Scf00479g00009, Peaxi162Scf00734g00053, Peaxi162Scf00285g00226, Peaxi162Scf00848g00218, Peaxi162Scf00789g00218, Peaxi162Scf00071g00128, Peaxi162Scf00086g00327, Peaxi162Scf00171g10044, Peaxi162Scf00100g00325, Peaxi162Scf00195g00118, Peaxi162Scf00496g00111, Peaxi162Scf00089g00038, Peaxi162Scf00080g00104, Peaxi162Scf00242g00110, Peaxi162Scf00915g00253,
Peaxi162Scf00193g00098, Peaxi162Scf00628g00019, Peaxi162Scf01530g00004, Peaxi162Scf01132g00141, Peaxi162Scf00309g00328, Peaxi162Scf01525g00001, Peaxi162Scf00404g00007, Peaxi162Scf00244g01216, Peaxi162Scf00901g00417, Peaxi162Scf00378g00121, Peaxi162Scf00732g00327, Peaxi162Scf00297g00815, Peaxi162Scf00004g02222, Peaxi162Scf00285g00046, Peaxi162Scf00015g00209, Peaxi162Scf00957g00226, Peaxi162Scf00408g00847, Peaxi162Scf00226g00321, Peaxi162Scf00439g00042, Peaxi162Scf00146g00613, Peaxi162Scf00984g00024, Peaxi162Scf00281g00003, Peaxi162Scf00111g00102, Peaxi162Scf00287g00056, Peaxi162Scf00257g00104,
Peaxi162Scf00051g01115, Peaxi162Scf00362g00134, Peaxi162Scf01208g00140, Peaxi162Scf00475g00416, Peaxi162Scf01078g00001, Peaxi162Scf00071g00239, Peaxi162Scf00403g00844, Peaxi162Scf00043g00252, Peaxi162Scf00001g00373, Peaxi162Scf00069g01839, Peaxi162Scf00026g00192, Peaxi162Scf01035g00220, Peaxi162Scf00078g00840, Peaxi162Scf00845g00120, Peaxi162Scf00418g00733, Peaxi162Scf00113g00410, Peaxi162Scf00615g00004, Peaxi162Scf00021g02414, Peaxi162Scf00376g00329, Peaxi162Scf01013g00026, Peaxi162Scf00247g00515, Peaxi162Scf00807g00079, Peaxi162Scf00210g00153, Peaxi162Scf00498g00031, Peaxi162Scf00320g00121,
Peaxi162Scf00714g00524, Peaxi162Scf00302g00312, Peaxi162Scf00058g00138, Peaxi162Scf00013g00321, Peaxi162Scf00660g00816, Peaxi162Scf00002g03316, Peaxi162Scf00403g00019, Peaxi162Scf00129g00233, Peaxi162Scf00304g00126, Peaxi162Scf00102g01740, Peaxi162Scf01211g00132, Peaxi162Scf00821g00112, Peaxi162Scf00177g00121, Peaxi162Scf00001g03323, Peaxi162Scf00003g01911, Peaxi162Scf00714g00432, Peaxi162Scf00025g02112, Peaxi162Scf00474g00730, Peaxi162Scf00483g00011, Peaxi162Scf00285g00512, Peaxi162Scf00047g02336, Peaxi162Scf00938g00430, Peaxi162Scf00342t00513, Peaxi162Scf00071g00913, Peaxi162Scf00016g01527,
Peaxi162Scf01006g00001, Peaxi162Scf00190g00087, Peaxi162Scf00320g00055, Peaxi162Scf00362g00852, Peaxi162Scf00920g00059, Peaxi162Scf00003g05240, Peaxi162Scf00897g00017, Peaxi162Scf00406t00021, Peaxi162Scf01024g00111, Peaxi162Scf00222g00056, Peaxi162Scf00418g00007, Peaxi162Scf00015g02810, Peaxi162Scf00049g01513, Peaxi162Scf00062g02212, Peaxi162Scf00421g00828, Peaxi162Scf00456g10033, Peaxi162Scf00680g00018, Peaxi162Scf00104g00071, Peaxi162Scf00318g00211, Peaxi162Scf00284g01036, Peaxi162Scf00009g03021, Peaxi162Scf00546t00001, Peaxi162Scf00710g00414, Peaxi162Scf00533g00077, Peaxi162Scf00823g00024,
Peaxi162Scf00408g00020, Peaxi162Scf00011g00627, Peaxi162Scf00607g00054, Peaxi162Scf00807g00004, Peaxi162Scf00619g00113, Peaxi162Scf00378g00630, Peaxi162Scf00469g00823, Peaxi162Scf00064g00059, Peaxi162Scf00136g01213, Peaxi162Scf00029g02813, Peaxi162Scf00067g01614, Peaxi162Scf00003g00717, Peaxi162Scf01123g00223, Peaxi162Scf00003g00613, Peaxi162Scf00480g00815, Peaxi162Scf00090g02115, Peaxi162Scf00153g00115, Peaxi162Scf00845g00233, Peaxi162Scf00003t00132, Peaxi162Scf00264g00010, Peaxi162Scf00350g00215, Peaxi162Scf00285g00932, Peaxi162Scf00802g00014, Peaxi162Scf00002g10416, Peaxi162Scf00038g00043,
Peaxi162Scf00310g00823, Peaxi162Scf00217g00619, Peaxi162Scf00064g00735, Peaxi162Scf00141g01227, Peaxi162Scf00046g00524, Peaxi162Scf00646g00514, Peaxi162Scf01218g00014, Peaxi162Scf00035t00242, Peaxi162Scf00916g00123, Peaxi162Scf00316g00074, Peaxi162Scf00305g00813, Peaxi162Scf00034t00041, Peaxi162Scf00998g00126, Peaxi162Scf00203g00069, Peaxi162Scf00047g02337, Peaxi162Scf00314g00013, Peaxi162Scf00385g00010, Peaxi162Scf00357g00316, Peaxi162Scf00220g00237, Peaxi162Scf01539g00004, Peaxi162Scf00160g01336, Peaxi162Scf01316g00007, Peaxi162Scf00688g00363, Peaxi162Scf00127g00215, Peaxi162Scf00461g00610,
Peaxi162Scf00811g00447, Peaxi162Scf00274g00351, Peaxi162Scf00175g01139, Peaxi162Scf02097g00017, Peaxi162Scf00042g01312, Peaxi162Scf00128t00112, Peaxi162Scf00117g00166, Peaxi162Scf00625g00036, Peaxi162Scf00073g01420, Peaxi162Scf00408g00839, Peaxi162Scf00092g01019, Peaxi162Scf00541g00118, Peaxi162Scf00711g00113, Peaxi162Scf00045g01736, Peaxi162Scf00003g05030, Peaxi162Scf00069g01334, Peaxi162Scf00420g00254, Peaxi162Scf00159g01649, Peaxi162Scf00592g00463, Peaxi162Scf00828g00512, Peaxi162Scf00076g00918, Peaxi162Scf00021g01316, Peaxi162Scf00059g01717, Peaxi162Scf00510g00001, Peaxi162Scf00102g01144,
Peaxi162Scf01163g00021, Peaxi162Scf00133g00128, Peaxi162Scf00060g00251, Peaxi162Scf02133g00016, Peaxi162Scf00035g01717, Peaxi162Scf00744g00017, Peaxi162Scf00742g00027, Peaxi162Scf00717g00016, Peaxi162Scf00103g01216, Peaxi162Scf00783g00012, Peaxi162Scf00706g00121, Peaxi162Scf00046g00823, Peaxi162Scf00601g00013, Peaxi162Scf00701g00055, Peaxi162Scf00072g00064, Peaxi162Scf00643g00612, Peaxi162Scf00699g00325, Peaxi162Scf01600g00016, Peaxi162Scf00703g00111, Peaxi162Scf00103g01213, Peaxi162Scf00076g00923, Peaxi162Scf00062g00314, Peaxi162Scf00047g10141, Peaxi162Scf00015g00839, Peaxi162Scf00038g02442,
Peaxi162Scf00016g01822, Peaxi162Scf00379g00026, Peaxi162Scf00114g00117, Peaxi162Scf00981g00433, Peaxi162Scf00037g00631, Peaxi162Scf00442g00413, Peaxi162Scf00412g00069, Peaxi162Scf00351g00820, Peaxi162Scf00688g00011, Peaxi162Scf00066g00526, Peaxi162Scf00262g00012, Peaxi162Scf00535g00511, Peaxi162Scf00689g00424, Peaxi162Scf00000g00649, Peaxi162Scf00200g01611, Peaxi162Scf00301g00078, Peaxi162Scf00081g00173, Peaxi162Scf00417g01021, Peaxi162Scf00138g00041, Peaxi162Scf00347g00332, Peaxi162Scf00350g00216, Peaxi162Scf00368g00015, Peaxi162Scf00112g01915, Peaxi162Scf00191g01019, Peaxi162Scf00034g01413,
Peaxi162Scf00684g00210, Peaxi162Scf00421g00027, Peaxi162Scf00016g03019, Peaxi162Scf01388g00016, Peaxi162Scf00258g00431, Peaxi162Scf00776g00113, Peaxi162Scf00038g02031, Peaxi162Scf00037g00921, Peaxi162Scf00391g00732, Peaxi162Scf00175g00016, Peaxi162Scf00038g01654, Peaxi162Scf00119g00016, Peaxi162Scf00345g01013, Peaxi162Scf00026g00312, Peaxi162Scf00643g00651, Peaxi162Scf00003g04536, Peaxi162Scf00630g00613, Peaxi162Scf00208g00005, Peaxi162Scf00006g00369, Peaxi162Scf00033g00292, Peaxi162Scf00875g00019, Peaxi162Scf00121g00119, Peaxi162Scf00840g00421, Peaxi162Scf00207g01242, Peaxi162Scf00025g01317,
Peaxi162Scf01713g00017, Peaxi162Scf00304g01028, Peaxi162Scf00818g00216, Peaxi162Scf00009g01526, Peaxi162Scf00166g00645, Peaxi162Scf00169g01812, Peaxi162Scf01455g00015, Peaxi162Scf00254g00028, Peaxi162Scf00486g01021, Peaxi162Scf00027g00235, Peaxi162Scf00148g00114, Peaxi162Scf00241g00524, Peaxi162Scf00492g00017, Peaxi162Scf00087g00083, Peaxi162Scf00039g00424, Peaxi162Scf01105g00015, Peaxi162Scf00911g00049, Peaxi162Scf00245g00009, Peaxi162Scf00016g00515, Peaxi162Scf00105g01225, Peaxi162Scf00079g00194, Peaxi162Scf00469g00724, Peaxi162Scf00064g01126, Peaxi162Scf00690g00113, Peaxi162Scf00150g00043,
Peaxi162Scf00610g00314, Peaxi162Scf00079g00245, Peaxi162Scf01086g00142, Peaxi162Scf00016g00238, Peaxi162Scf00442g00052, Peaxi162Scf00015g00039, Peaxi162Scf00739g00214, Peaxi162Scf00628g00515, Peaxi162Scf00603g00414, Peaxi162Scf00432g00081, Peaxi162Scf00051g01310, Peaxi162Scf00108g00089, Peaxi162Scf00166g00617, Peaxi162Scf00129g00168, Peaxi162Scf00079g02016, Peaxi162Scf01347g00012, Peaxi162Scf00449g00513, Peaxi162Scf00032g02018, Peaxi162Scf00016g00621, Peaxi162Scf00444g00531, Peaxi162Scf00286g00449, Peaxi162Scf00170g01112, Peaxi162Scf31176t00001, Peaxi162Scf00071g00918, Peaxi162Scf00458g00320,
Peaxi162Scf01286g00127, Peaxi162Scf00194g01046, Peaxi162Scf00115g00127, Peaxi162Scf00007g02412, Peaxi162Scf00021g00112

Regulon: Peaxi162Scf00296g00111 targets
